Motor proteins - Komagataella phaffii
KEGG pathway ppa04814
Organism: Komagataella phaffii (Eukaryotes > Fungi > Ascomycetes > Pichiomycetes)
Genes are placed on KEGG's reference pathway by orthology. The organism may not use every step.
Class: Cellular Processes > Cell motility

[Genes]
PAS_chr1-4_0443: hypothetical protein [K10415]
PAS_chr3_1140: Cytoplasmic light chain dynein, microtubule motor protein [K10418]
PAS_chr4_0389: Large subunit of the dynactin complex [K04648]
PAS_chr3_1019: hypothetical protein [K10426]
PAS_chr1-1_0263: Actin-related protein of the dynactin complex [K16575]
PAS_c131_0006: hypothetical protein [K10364]
PAS_chr3_0548: Beta subunit of the capping protein (CP) heterodimer (Cap1p and Cap2p) [K10365]
PAS_chr2-1_0186: Alpha-tubulin [K07374]
PAS_chr4_0623: Alpha-tubulin [K07374]
PAS_chr4_0533: Beta-tubulin [K07375]
PAS_chr4_0148: Gamma-tubulin [K10389]
PAS_chr4_0160: Kinesin-related motor protein required for mitotic spindle assembly and chromosome segregation [K10398]
PAS_chr4_0091: Kinesin-related motor protein involved in mitotic spindle positioning [K11498]
PAS_chr1-4_0497: Kinesin-related motor protein involved in mitotic spindle positioning [K10401]
PAS_chr4_0900: Kinesin-like protein [K10405; EC 5.6.1.4]
PAS_chr4_0618: One of two type I myosins [K10356]
PAS_FragB_0012: Myosin-2 [K10357]
PAS_chr3_0823: Type II myosin heavy chain, required for wild-type cytokinesis and cell separation [K10352]
PAS_chr3_1169: hypothetical protein [K10355]
PAS_chr4_0115: Minor isoform of tropomyosin, binds to and stabilizes actin cables and filaments [K17945]
